# Leukocyte transendothelial migration - Molossus molossus (Pallas's mastiff bat)
KEGG pathway mmf04670
Organism: Molossus molossus (Pallas's mastiff bat) (Eukaryotes > Animals > Mammals > Chiroptera)
Projected from a reference pathway through KEGG orthologs, so not all of it need apply to this organism.
Class: Organismal Systems > Immune system

Leukocyte migaration from the blood into tissues is vital for immune surveillance and inflammation. During this diapedesis of leukocytes, the leukocytes bind to endothelial cell adhesion molecules (CAM) and then migrate across the vascular endothelium. A leukocyte adherent to CAMs on the endothelial cells moves forward by leading-edge protrusion and retraction of its tail. In this process, alphaL /beta2 integrin activates through Vav1, RhoA, which subsequently activates the kinase p160ROCK. ROCK activation leads to MLC phosphorylation, resulting in retraction of the actin cytoskeleton. Moreover, Leukocytes activate endothelial cell signals that stimulate endothelial cell retraction during localized dissociation of the endothelial cell junctions. ICAM-1-mediated signals activate an endothelial cell calcium flux and PKC, which are required for ICAM-1 dependent leukocyte migration. VCAM-1 is involved in the opening of the "endothelial passage" through which leukocytes can extravasate. In this regard, VCAM-1 ligation induces NADPH oxidase activation and the production of reactive oxygen species (ROS) in a Rac-mediated manner, with subsequent activation of matrix metallopoteinases and loss of VE-cadherin-mediated adhesion.

[Interactions and regulation (reference wiring, genes placed by orthology)]
* RAPGEF4/RAPGEF3 activates the complex of RAP1A/RAP1B + RASSF5.
* The complex of RAP1A/RAP1B + RASSF5 activates the complex of ITGB1 + ITGA4, the complex of ITGAL + ITGB2 and the complex of 118641414 [ITGAM] + ITGB2.
* The complex of ITGAL + ITGB2 activates VAV2/VAV3/VAV1.
* The complex of ITGAL + ITGB2 acts indirectly on PTK2B.
* VAV2/VAV3/VAV1 activates RHOA.
* RHOA activates ROCK1/ROCK2.
* ROCK1/ROCK2 activates MYL2 group (MYL2, MYL5, MYL7, MYL9, MYL10, MYL11, 118618154 [MYL12], 118620838 [MYL12]).
* PTK2B acts indirectly on VAV2/VAV3/VAV1.
* VAV2/VAV3/VAV1 activates RAC2, CDC42/118638912 [CDC42] and RAC1.
* JAM3 binds the complex of ITGB2 + 118641414 [ITGAM].
* F11R binds the complex of ITGB2 + ITGAL.
* VCAM1 binds the complex of ITGB1 + ITGA4 and MSN/EZR.
* VCAM1 acts indirectly on PIK3CA group (PIK3CA, PIK3CD, PIK3CB, PIK3R2, PIK3R1, 118626685 [PIK3R1_2_3]).
* MSN/EZR acts indirectly on ACTB/ACTG1.
* PIK3CA group acts indirectly on RAC1.
* RAC1 activates the complex of CYBB + 118638681 [CYBA] + NCF2 + NCF1 + NCF4.
* MSN/EZR binds ICAM1.
* ICAM1 binds the complex of ITGAL + ITGB2.
* ICAM1 activates PLCG1/PLCG2.
* ICAM1 acts indirectly on RHOA.
* RHOA acts indirectly on PTK2, PXN and BCAR1.
* ROCK1/ROCK2 activates MYL2 group by phosphorylation.
* MYL2 group activates ACTB/ACTG1.
* ACTB/ACTG1 binds CTNNA1 group (CTNNA1, CTNNA2, CTNNA3, 118630561 [CTNNA]).
* CTNNA1 group binds CTNNB1.
* THY1 binds the complex of 118641414 [ITGAM] + ITGB2.
* THY1 inhibits ARHGAP35/ARHGAP5.
* ARHGAP35/ARHGAP5 inhibits RHOA.
* CXCL12 binds CXCR4.
* CXCR4 binds GNAI1/GNAI2/GNAI3.
* CXCR4 acts indirectly on PTK2B.
* GNAI1/GNAI2/GNAI3 activates PIK3CA group.
* PIK3CA group activates ITK/TXK.
* ITK/TXK activates VAV2/VAV3/VAV1.
* JAM2 binds the complex of ITGB1 + ITGA4.
* CD99 binds CD99.
* PECAM1 binds CTNNB1.
* PECAM1 dissociates from PECAM1.
* PRKCA/PRKCB/PRKCG acts indirectly on PTK2, PXN and BCAR1.
* RAP1A/RAP1B inhibits RHOA and SIPA1.
* RAP1A/RAP1B binds AFDN.
* CLDN11 group (CLDN11, CLDN17, CLDN14, CLDN1, CLDN16, CLDN8, CLDN12, CLDN20, CLDN23, CLDN10, CLDN19, CLDN25, CLDN18, CLDN7, CLDN34, CLDN2, CLDN5, CLDN4, CLDN15, CLDN3, CLDN6, CLDN9, OCLN, ESAM, 118622921 [CLDN], 118623004 [CLDN]) binds CLDN11 group.
* CDH5 binds CTNND1 and CTNNB1.
* CDH5 dissociates from CDH5.

[Genes]
* PIK3CA (118617106): phosphatidylinositol 4,5-bisphosphate 3-kinase catalytic subunit alpha isoform isoform X1 [K00922; EC 2.7.1.153]
* PIK3CD (118626944): phosphatidylinositol 4,5-bisphosphate 3-kinase catalytic subunit delta isoform isoform X1 [K00922; EC 2.7.1.153]
* PIK3CB (118632927): phosphatidylinositol 4,5-bisphosphate 3-kinase catalytic subunit beta isoform isoform X1 [K00922; EC 2.7.1.153]
* PLCG1 (118618299): 1-phosphatidylinositol 4,5-bisphosphate phosphodiesterase gamma-1 isoform X1 [K01116; EC 3.1.4.11]
* MMP2 (118639416): 72 kDa type IV collagenase [K01398; EC 3.4.24.24]
* MMP9 (118618723): matrix metalloproteinase-9 [K01403; EC 3.4.24.35]
* CTNNB1 (118632900): catenin beta-1 [K02105]
* PIK3R2 (118616460): phosphatidylinositol 3-kinase regulatory subunit beta [K02649]
* 118626685: phosphatidylinositol 3-kinase regulatory subunit gamma isoform X1 [K02649]
* PIK3R1 (118642883): phosphatidylinositol 3-kinase regulatory subunit alpha isoform X1 [K02649]
* PRKCA (118633872): protein kinase C alpha type isoform X1 [K02677; EC 2.7.11.13]
* CXCR4 (118625406): C-X-C chemokine receptor type 4 [K04189]
* RAPGEF4 (118625354): rap guanine nucleotide exchange factor 4 isoform X1 [K04351]
* RAP1A (118637043): ras-related protein Rap-1A [K04353]
* RAC1 (118616519): ras-related C3 botulinum toxin substrate 1 [K04392]
* CDC42 (118626070): cell division control protein 42 homolog [K04393]
* 118638912: LOW QUALITY PROTEIN: cell division control protein 42 homolog [K04393]
* MAPK13 (118621004): mitogen-activated protein kinase 13 [K04441; EC 2.7.11.24]
* MAPK14 (118621005): mitogen-activated protein kinase 14 isoform X1 [K04441; EC 2.7.11.24]
* MAPK12 (118641186): mitogen-activated protein kinase 12 [K04441; EC 2.7.11.24]
* MAPK11 (118641187): mitogen-activated protein kinase 11 [K04441; EC 2.7.11.24]
* RHOA (118632939): transforming protein RhoA [K04513]
* ROCK1 (118618764): rho-associated protein kinase 1 isoform X1 [K04514; EC 2.7.11.39]
* GNAI1 (118620140): guanine nucleotide-binding protein G(i) subunit alpha-1 [K04630]
* GNAI2 (118632994): guanine nucleotide-binding protein G(i) subunit alpha-2 [K04630]
* GNAI3 (118637975): guanine nucleotide-binding protein G(i) subunit alpha [K04630]
* CTNND1 (118627883): catenin delta-1 [K05690]
* CTNNA1 (118615159): catenin alpha-1 [K05691]
* 118630561: catenin alpha-2-like [K05691]
* CTNNA2 (118630851): catenin alpha-2 [K05691]
* CTNNA3 (118632133): catenin alpha-3 [K05691]
* ACTB (118616016): actin, cytoplasmic 1 [K05692]
* ACTG1 (118635031): actin, cytoplasmic 2 [K05692]
* ACTN1 (118626336): alpha-actinin-1 isoform X1 [K05699]
* ACTN4 (118638454): alpha-actinin-4 isoform X1 [K05699]
* VCL (118632224): vinculin isoform X1 [K05700]
* AFDN (118621052): afadin isoform X1 [K05702]
* ITGAL (118641577): integrin alpha-L isoform X1 [K05718]
* ITGB1 (118629439): integrin beta-1 isoform X1 [K05719]
* PTK2 (118631501): focal adhesion kinase 1 isoform X1 [K05725; EC 2.7.10.2]
* BCAR1 (118639462): breast cancer anti-estrogen resistance protein 1 isoform X1 [K05726]
* VAV2 (118629384): guanine nucleotide exchange factor VAV2 [K05730]
* VAV3 (118637802): guanine nucleotide exchange factor VAV3 isoform X1 [K05730]
* VAV1 (118643718): proto-oncogene vav isoform X1 [K05730]
* ARHGAP35 (118638452): rho GTPase-activating protein 35 isoform X1 [K05732]
* PXN (118639815): paxillin isoform X1 [K05760]
* MSN (118636343): moesin [K05763]
* PLCG2 (118639621): 1-phosphatidylinositol 4,5-bisphosphate phosphodiesterase gamma-2 [K05859; EC 3.1.4.11]
* PTK2B (118615360): protein-tyrosine kinase 2-beta isoform X1 [K05871; EC 2.7.10.2]
* CLDN11 (118617414): claudin-11 [K06087]
* CLDN17 (118617589): claudin-17 [K06087]
* CLDN14 (118617780): claudin-14 [K06087]
* CLDN1 (118617786): claudin-1 [K06087]
* CLDN16 (118617815): LOW QUALITY PROTEIN: claudin-16 [K06087]
* CLDN8 (118617831): claudin-8 [K06087]
* CLDN12 (118620520): claudin-12 [K06087]
* CLDN20 (118621285): claudin-20 [K06087]
* CLDN23 (118622755): claudin-23 [K06087]
* CLDN10 (118622796): claudin-10 [K06087]
* 118622921: putative claudin-24 [K06087]
* 118623004: claudin-22-like [K06087]
* CLDN19 (118627255): claudin-19 [K06087]
* CLDN25 (118627754): LOW QUALITY PROTEIN: putative claudin-25 [K06087]
* CLDN18 (118633530): claudin-18 isoform X1 [K06087]
* CLDN7 (118634375): claudin-7 [K06087]
* CLDN34 (118635579): claudin-34 [K06087]
* CLDN2 (118636340): claudin-2 [K06087]
* CLDN5 (118640086): claudin-5 [K06087]
* CLDN4 (118641899): claudin-4 [K06087]
* CLDN15 (118642252): claudin-15 [K06087]
* CLDN3 (118642402): claudin-3 [K06087]
* CLDN6 (118642416): claudin-6 [K06087]
* CLDN9 (118642417): claudin-9 [K06087]
* OCLN (118641830): occludin [K06088]
* F11R (118637330): junctional adhesion molecule A [K06089]
* VASP (118638390): vasodilator-stimulated phosphoprotein isoform X1 [K06274]
* 118641414: integrin alpha-M-like isoform X1 [K06461]
* ITGB2 (118617065): integrin beta-2 [K06464]
* PECAM1 (118633817): platelet endothelial cell adhesion molecule isoform X1 [K06471]
* ITGA4 (118625164): integrin alpha-4 isoform X1 [K06483]
* ICAM1 (118615517): intercellular adhesion molecule 1 isoform X1 [K06490]
* THY1 (118628996): Thy-1 cell surface antigen [K06514]
* CD99 (118635797): CD99 antigen isoform X1 [K06520]
* VCAM1 (118637380): vascular cell adhesion protein 1 isoform X1 [K06527]
* CDH5 (118639515): cadherin-5 [K06533]
* JAM2 (118617379): junctional adhesion molecule B [K06735]
* JAM3 (118639828): junctional adhesion molecule C [K06785]
* ESAM (118639969): endothelial cell-selective adhesion molecule [K06787]
* PTPN11 (118639877): tyrosine-protein phosphatase non-receptor type 11 isoform X1 [K07293; EC 3.1.3.48]
* ITK (118615153): tyrosine-protein kinase ITK/TSK [K07363; EC 2.7.10.2]
* RAP1B (118624733): ras-related protein Rap-1b [K07836]
* RAC2 (118624097): ras-related C3 botulinum toxin substrate 2 [K07860]
* RHOH (118632593): Ras homolog gene family, member H [K07873]
* EZR (118620909): ezrin [K08007]
* 118638681: cytochrome b-245 light chain [K08009]
* NCF2 (118637429): neutrophil cytosol factor 2 [K08010]
* NCF1 (118641800): neutrophil cytosol factor 1 [K08011]
* NCF4 (118624524): neutrophil cytosol factor 4 isoform X1 [K08012]
* SIPA1 (118627916): signal-induced proliferation-associated protein 1 [K08013]
* RAPGEF3 (118623856): rap guanine nucleotide exchange factor 3 isoform X1 [K08014]
* RASSF5 (118637114): ras association domain-containing protein 5 isoform X1 [K08015]
* TXK (118640759): tyrosine-protein kinase TXK [K08016; EC 2.7.10.2]
* CXCL12 (118632498): stromal cell-derived factor 1 [K10031]
* MYL2 (118640015): myosin regulatory light chain 2, ventricular/cardiac muscle isoform [K10351]
* MYL5 (118641672): myosin light chain 5 [K12753]
* MYL7 (118619795): myosin regulatory light chain 2, atrial isoform [K12754]
* MYL9 (118619007): myosin regulatory light polypeptide 9 [K12755]
* MYL10 (118642507): myosin regulatory light chain 10 [K12756]
* 118618154: myosin regulatory light chain 12B isoform X1 [K12757]
* 118620838: myosin regulatory light polypeptide 9-like isoform X1 [K12757]
* MYL11 (118642335): myosin regulatory light chain 2, skeletal muscle isoform [K12758]
* ARHGAP5 (118637119): rho GTPase-activating protein 5 [K13709]
* ROCK2 (118630612): rho-associated protein kinase 2 isoform X1 [K17388; EC 2.7.11.39]
* PRKCB (118641370): protein kinase C beta type isoform X1 [K19662; EC 2.7.11.13]
* PRKCG (118638191): protein kinase C gamma type [K19663; EC 2.7.11.13]
* CYBB (118635805): cytochrome b-245 heavy chain [K21421; EC 1.-.-.-]
